# Biosynthesis of various plant secondary metabolites - Rhizoctonia solani
KEGG pathway rsx00999
Organism: Rhizoctonia solani (Eukaryotes > Fungi > Basidiomycetes > Agaricomycetes)
The steps and any description are KEGG's general ones. This genome's genes are matched to them by orthology.
Only part of this genome's gene assignments is listed here.
Class: Metabolism > Biosynthesis of other secondary metabolites

[Reactions]
* L-Methionine => S-Adenosyl-L-methionine. Orthophosphate + Diphosphate + S-Adenosyl-L-methionine <=> ATP + L-Methionine + H2O (R00177, EC 2.5.1.6). Catalysed by S-adenosylmethionine synthetase: RhiXN_00334, RhiXN_02252.
* cis-beta-D-Glucosyl-2-hydroxycinnamate => cis-2-Hydroxycinnamate. cis-beta-D-Glucosyl-2-hydroxycinnamate + H2O <=> cis-2-Hydroxycinnamate + D-Glucose (R04998, EC 3.2.1.21). Catalysed by beta-glucosidase: RhiXN_10371, RhiXN_11105; beta-glucosidase: RhiXN_00975, RhiXN_01632, RhiXN_02019, RhiXN_04159, RhiXN_04601, RhiXN_05783, RhiXN_05784, RhiXN_05785, RhiXN_09433, RhiXN_09927, RhiXN_12174, RhiXN_12202.
* 3-Dehydroshikimate => 3,5-Dehydroshikimate. 3-Dehydroshikimate + NADP+ <=> 3,5-Dehydroshikimate + NADPH + H+ (R12885, EC 1.1.1.25). Catalysed by pentafunctional AROM polypeptide: RhiXN_05799.
